Organism: Elizabethkingia argenteiflava. Proteins placed by automatic annotation (unreviewed entries).

Sub-pathway: 1,4-dihydroxy-2-naphthoate from chorismate
Step 2 of 7: 2-succinyl-5-enolpyruvyl-6-hydroxy-3-cyclohexene-1-carboxylic-acid synthase (EC 2.2.1.9). Genes: menD (GNY06_09175, A0A845PWI0)
  isochorismate + 2-oxoglutarate + H(+) = 5-enolpyruvoyl-6-hydroxy-2-succinyl-cyclohex-3-ene-1-carboxylate + CO2 [RHEA:25593]
Step 6 of 7: 1,4-dihydroxy-2-naphthoyl-CoA synthase (EC 4.1.3.36). Genes: menB (GNY06_06235, A0A845PV45)
  2-succinylbenzoyl-CoA + H(+) = 1,4-dihydroxy-2-naphthoyl-CoA + H2O [RHEA:26562]

Pathway: 1,4-dihydroxy-2-naphthoate biosynthesis (quinol/quinone metabolism) in Elizabethkingia argenteiflava.
